A KEGG organism pathway
Organism: Methanosarcina thermophila TM-1 (Prokaryotes > Archaea > Methanobacteriota > Methanosarcina)
The steps and any description are KEGG's general ones. This genome's genes are matched to them by orthology.

## Interactions and regulation (reference wiring, genes placed by orthology)
* Key: -> activation, -| inhibition, => induced expression, =| repressed expression, --- binding, -+- dissociation, ..> indirect effect, -/- lost interaction, ... state change.
* MSTHT_1829 [cheA] -> MSTHT_0327 [cheY]/MSTHT_1831 [cheY]/MSTHT_0380 [cheY]; MSTHT_1830 [cheB] (phosphorylation)
* MSTHT_1830 [cheB] -> MSTHT_1833 [mcp] (demethylation, inhibition)
* MSTHT_1833 [mcp] -> the complex of MSTHT_1834 [cheW] + MSTHT_1829 [cheA]
* MSTHT_0327 [cheY]/MSTHT_1831 [cheY]/MSTHT_0380 [cheY] -+- MSTHT_1827 [cheC]
* MSTHT_1827 [cheC] --- MSTHT_1826 [cheD]
* MSTHT_1826 [cheD] -> MSTHT_1833 [mcp]
* MSTHT_1828 [cheR] -> MSTHT_1833 [mcp] (methylation, inhibition)

## Genes
* MSTHT_1833: Methyl-accepting chemotaxis protein [K03406]
* MSTHT_1829: Signal transduction histidine kinase CheA [K03407; EC 2.7.13.3]
* MSTHT_1834: Positive regulator of CheA protein activity (CheW) [K03408]
* MSTHT_0327: Chemotaxis regulator - transmits chemoreceptor signals to flagelllar motor components CheY [K03413]
* MSTHT_1831: Chemotaxis regulator - transmits chemoreceptor signals to flagelllar motor components CheY [K03413]
* MSTHT_0380: Response regulator receiver [K03413]
* MSTHT_1827: Chemotaxis protein CheC --inhibitor of MCP methylation [K03410]
* MSTHT_1830: Chemotaxis response regulator protein-glutamate methylesterase CheB [K03412; EC 3.1.1.61, 3.5.1.44]
* MSTHT_1826: Chemotaxis protein CheD [K03411; EC 3.5.1.44]
* MSTHT_1828: Chemotaxis protein methyltransferase CheR [K00575; EC 2.1.1.80]

The pathway described above: Bacterial chemotaxis - Methanosarcina thermophila TM-1
KEGG pathway mthr02030
Class: Cellular Processes > Cell motility
